Organism: Quercus lobata
Source: MapMan bin assignment (PLAZA 5.0)

Genes assigned to this bin (8):
- LOC115953850 (probable protein phosphatase 2C 65)
- LOC115955458 (probable protein phosphatase 2C 52)
- LOC115955835 (probable protein phosphatase 2C 6)
- LOC115963472 (probable protein phosphatase 2C 33)
- LOC115978107 (probable protein phosphatase 2C 72)
- LOC115980113 (Protein phosphatase 2C family protein)
- LOC115986783 (probable protein phosphatase 2C 6)
- LOC115993876 (Protein phosphatase 2C family protein)

MapMan bin: Protein modification > phosphorylation > protein serine/threonine phosphatase superfamily > PPM/PP2C Mn/Mg-dependent phosphatase families > clade E phosphatase
Identifier: 18.4.25.2.5
Parent bin: Protein modification > phosphorylation > protein serine/threonine phosphatase superfamily > PPM/PP2C Mn/Mg-dependent phosphatase families
